# 676772162 targets

Organism: Sisymbrium irio
Source: PlantRegMap
Method: promoter motif matches that lie in conserved elements or pass the FunTFBS conservation filter

Targets with a functional binding site (FunTFBS) (47):
676747706, 676790960, 676791520, 676764314, 676746944, 676786560, 676723832, 676784626, 676726306, 676754564, 676774482, 676751256, 676718280, 676725466, 676783760, 676777250, 676750222, 676759590, 676731800, 676760378, 676726308, 676766844, 676788354, 676724686, 676721928,
676766898, 676777744, 676724386, 676745086, 676718198, 676775268, 676726858, 676745084, 676710072, 676788352, 676743286, 676718032, 676776676, 676756838, 676742272, 676759470, 676723356, 676748802, 676729584, 676756120, 676735826, 676727968

Targets with a motif in a conserved element (258):
676742952, 676762620, 676750662, 676750964, 676787994, 676745346, 676782330, 676734804, 676709246, 676741722, 676737936, 676726686, 676762532, 676723722, 676755704, 676775198, 676760852, 676729414, 676733130, 676766828, 676751834, 676727538, 676709610, 676747830, 676794954,
676731336, 676742856, 676715506, 676767486, 676760066, 676723148, 676741378, 676744166, 676788188, 676752136, 676789282, 676757420, 676741298, 676725326, 676794604, 676753536, 676754958, 676794938, 676713040, 676757148, 676730128, 676792622, 676758634, 676744650, 676780992,
676755810, 676762984, 676724582, 676757754, 676742456, 676745690, 676712358, 676747192, 676711582, 676752234, 676758028, 676759594, 676753790, 676709702, 676786608, 676737424, 676755556, 676754910, 676744084, 676764348, 676751280, 676726358, 676783310, 676710788, 676764964,
676762996, 676774134, 676737222, 676786182, 676744952, 676713704, 676751838, 676784666, 676749832, 676751380, 676722074, 676721036, 676741408, 676781850, 676782594, 676728596, 676764464, 676789520, 676728250, 676737768, 676739336, 676729598, 676762602, 676751278, 676721184,
676734652, 676752872, 676776848, 676781398, 676708406, 676756738, 676725282, 676714818, 676732634, 676743806, 676789914, 676722112, 676788000, 676751760, 676713978, 676762722, 676750814, 676780986, 676772384, 676727274, 676755710, 676721062, 676727822, 676771646, 676715914,
676708302, 676761872, 676753294, 676762892, 676738368, 676781918, 676742562, 676743874, 676739516, 676763728, 676724790, 676760856, 676717984, 676777502, 676737298, 676742182, 676744286, 676775262, 676760882, 676733800, 676730590, 676709364, 676738004, 676709552, 676721180,
676790678, 676722036, 676781658, 676709854, 676779346, 676760526, 676721262, 676790710, 676729994, 676756068, 676740162, 676756406, 676773956, 676785706, 676725566, 676755684, 676716704, 676734704, 676741406, 676790986, 676750122, 676789846, 676720672, 676719514, 676752150,
676740266, 676748072, 676777922, 676777476, 676763428, 676752876, 676740016, 676742180, 676708968, 676735060, 676782388, 676745822, 676740106, 676723036, 676723190, 676743026, 676788064, 676785250, 676728296, 676794074, 676783742, 676723264, 676746748, 676723248, 676792642,
676784132, 676721030, 676717980, 676709700, 676756792, 676779228, 676733590, 676752230, 676758040, 676761160, 676773710, 676734718, 676753672, 676782328, 676716306, 676784728, 676789194, 676787924, 676735002, 676774506, 676715218, 676784370, 676751106, 676790248, 676792528,
676723250, 676761772, 676776706, 676754680, 676753312, 676754260, 676739368, 676751820, 676722684, 676736238, 676720286, 676720854, 676735058, 676721012, 676743066, 676790842, 676728126, 676723854, 676785580, 676792988, 676721310, 676736174, 676743822, 676714118, 676749368,
676712572, 676792584, 676784442, 676748268, 676789962, 676721182, 676754278, 676732772
